Fructose and mannose metabolism - Ralstonia mannitolilytica
KEGG pathway rmn00051
Organism: Ralstonia mannitolilytica (Prokaryotes > Bacteria > Betaproteobacteria > Ralstonia)
The steps and any description are KEGG's general ones. This genome's genes are matched to them by orthology.
Only part of this genome's gene assignments is listed here.
Class: Metabolism > Carbohydrate metabolism

Reactions
- D-Mannose 6-phosphate <=> D-Mannose 1-phosphate (R01818, EC 5.4.2.8). Catalysed by phosphomannomutase / phosphoglucomutase: TK49_07530.
- D-Fructose => D-Fructose 6-phosphate. ATP + D-Fructose <=> ADP + D-Fructose 6-phosphate (R00760, EC 2.7.1.4). Catalysed by fructokinase: TK49_21075.
- D-Fructose 1,6-bisphosphate => D-Fructose 6-phosphate. D-Fructose 1,6-bisphosphate + H2O <=> D-Fructose 6-phosphate + Orthophosphate (R00762, EC 3.1.3.11). Catalysed by fructose-1,6-bisphosphatase I: TK49_14080.
- D-Fructose 1,6-bisphosphate <=> D-Glyceraldehyde 3-phosphate. D-Fructose 1,6-bisphosphate <=> Glycerone phosphate + D-Glyceraldehyde 3-phosphate (R01068, EC 4.1.2.13). Catalysed by fructose-bisphosphate aldolase, class II: TK49_06980.
- D-Glyceraldehyde 3-phosphate <=> Glycerone phosphate (R01015, EC 5.3.1.1). Catalysed by triosephosphate isomerase (TIM): TK49_13850.
- D-Fructose 1-phosphate <=> Glycerone phosphate + D-Glyceraldehyde (R02568, EC 4.1.2.13). Catalysed by fructose-bisphosphate aldolase, class II: TK49_06980.
- D-Fructose 1-phosphate => D-Fructose 1,6-bisphosphate. ATP + D-Fructose 1-phosphate <=> ADP + D-Fructose 1,6-bisphosphate (R13203, EC 2.7.1.56). Catalysed by 1-phosphofructokinase: TK49_06070.
- D-Fructose => D-Fructose 1-phosphate. Protein N(pi)-phospho-L-histidine + D-Fructose <=> Protein histidine + D-Fructose 1-phosphate (R03232, EC 2.7.1.202). Catalysed by fructose PTS system EIIBC or EIIC component: TK49_06065.
- D-Mannose => D-Mannose 6-phosphate. Protein N(pi)-phospho-L-histidine + D-Mannose <=> Protein histidine + D-Mannose 6-phosphate (R02630, EC 2.7.1.191). Catalysed by mannose PTS system EIIA component: TK49_04765.
- 2,4-Diketo-3-deoxy-L-fuconate => (S)-Lactate. 2,4-Diketo-3-deoxy-L-fuconate + H2O <=> (S)-Lactate + Pyruvate (R10691, EC 3.7.1.26). Catalysed by 2,4-didehydro-3-deoxy-L-rhamnonate hydrolase: TK49_17245.
- Mannitol <=> D-Fructose. Mannitol + NAD+ <=> D-Fructose + NADH + H+ (R00868, EC 1.1.1.11). Catalysed by D-arabinitol 4-dehydrogenase: TK49_21085.
